A KEGG organism pathway
Organism: Cellulomonas palmilytica (Prokaryotes > Bacteria > Actinomycetota > Cellulomonas)
Projected from a reference pathway through KEGG orthologs, so not all of it need apply to this organism.

[Genes]
- F1D97_11610: Ku protein [K10979]
- ligD (F1D97_11615): non-homologous end-joining DNA ligase [K01971; EC 6.5.1.1]
- ligD (F1D97_11620): non-homologous end-joining DNA ligase [K01971; EC 6.5.1.1]

This pathway is Non-homologous end-joining - Cellulomonas palmilytica.
KEGG pathway cpal03450
Class: Genetic Information Processing > Replication and repair
